Valine, leucine, and isoleucine metabolism in Pseudomonas borbori DSM 17834
Subsystem of EMBL GEMs Pseudomonas borbori DSM 17834, a genome-scale metabolic model of Pseudomonas borbori DSM 17834. It holds 20 reactions and 16 genes.
The model file names no subsystems; reactions are grouped by the subsystem or pathway that their identifiers have in BiGG, VMH, KEGG or MetaCyc, so a group may be only a fragment of its pathway.

1. 3-hydroxyisobutyryl-CoA hydrolase (3HBCOAHL), EC 3.1.2.4
   H2O + (S)-3-Hydroxyisobutyryl-CoA → CoA + H+ + 3-Hydroxy-2-methylpropanoate  (cytosol)

2. 3-hydroxyisobutyrate dehydrogenase (HIBDkt), EC 1.1.1.35
   NAD+ + 3-Hydroxy-2-methylpropanoate → H+ + NADH + (S)-Methylmalonate semialdehyde  (cytosol)
   Genes: WP_090503600.1

3. Acetolactate synthase (ACLS), EC 2.2.1.6
   H+ + 2 Pyruvate → (S)-2-Acetolactate + CO2  (cytosol)
   Genes: WP_079204842.1 and WP_090502409.1

4. Ketol-acid reductoisomerase (2,3-dihydroxy-3-methylbutanoate) (KARA1), EC 1.1.1.86
   (R)-2,3-Dihydroxy-3-methylbutanoate + NADP+ ⇌ (S)-2-Acetolactate + H+ + NADPH  (cytosol)
   Genes: WP_090502401.1

5. Acyl CoA dehydrogenase  isobutyryl CoA (ACOADH2), EC 1.3.99.2
   O2 + 2 Isobutyryl-CoA → 2 H2O + 2 2-Methylprop-2-enoyl-CoA  (cytosol)
   Genes: WP_090505561.1

6. Dihydroxy-acid dehydratase (2,3-dihydroxy-3-methylbutanoate) (DHAD1), EC 4.2.1.9
   (R)-2,3-Dihydroxy-3-methylbutanoate → 3-Methyl-2-oxobutanoate + H2O  (cytosol)
   Genes: WP_090497745.1 or WP_090498074.1

7. 2-isopropylmalate synthase (IPPS), EC 2.3.3.13
   3-Methyl-2-oxobutanoate + Acetyl-CoA + H2O → 3-Carboxy-3-hydroxy-4-methylpentanoate + CoA + H+  (cytosol)
   Genes: WP_090504305.1 or WP_090505038.1

8. 2-isopropylmalate hydratase (IPPMIb), EC 4.2.1.33
   2-Isopropylmaleate + H2O ⇌ 3-Carboxy-3-hydroxy-4-methylpentanoate  (cytosol)
   Genes: WP_090500390.1 and WP_090500451.1

9. Valine dehydrogenase (VALDHr), EC 1.4.1.23, 1.4.1.9
   H2O + NAD+ + L-Valine ⇌ 3-Methyl-2-oxobutanoate + H+ + NADH + Ammonium  (cytosol)
   Genes: WP_090499526.1

10. Valine transaminase (VALTA), EC 2.6.1.6
   2-Oxoglutarate + L-Valine ⇌ 3-Methyl-2-oxobutanoate + L-Glutamate  (cytosol)
   Genes: WP_090501017.1

11. Isoleucine transaminase (ILETA), EC 2.6.1.42
   2-Oxoglutarate + L-Isoleucine ⇌ (S)-3-Methyl-2-oxopentanoate + L-Glutamate  (cytosol)
   Genes: WP_090501017.1

12. Leucine transaminase (irreversible) (LEUTAi), EC 2.6.1.67
   4-Methyl-2-oxopentanoate + L-Glutamate → 2-Oxoglutarate + L-Leucine  (cytosol)
   Genes: WP_090501017.1

13. L leucine dehydrogenase (LLEUDr), EC 1.4.1.9
   H2O + L-Leucine + NAD+ ⇌ 4-Methyl-2-oxopentanoate + H+ + NADH + Ammonium  (cytosol)
   Genes: WP_090499526.1

14. 3-isopropylmalate dehydrogenase (IPMD), EC 1.1.1.85
   3-Carboxy-2-hydroxy-4-methylpentanoate + NAD+ → 3-Carboxy-4-methyl-2-oxopentanoate + H+ + NADH  (cytosol)
   Genes: WP_090500392.1

15. 2-Oxo-4-methyl-3-carboxypentanoate decarboxylation (OMCDC), EC 1.1.1.85
   3-Carboxy-4-methyl-2-oxopentanoate + H+ → 4-Methyl-2-oxopentanoate + CO2  (cytosol)
   Genes: none (spontaneous)

16. 3-isopropylmalate dehydratase (IPPMIa), EC 4.2.1.33
   3-Carboxy-2-hydroxy-4-methylpentanoate ⇌ 2-Isopropylmaleate + H2O  (cytosol)
   Genes: WP_090500390.1 and WP_090500451.1

17. L-threonine deaminase (THRD_L), EC 4.3.1.19
   L-Threonine → 2-Oxobutanoate + Ammonium  (cytosol)
   Genes: WP_090497764.1 or WP_090502022.1

18. 2-aceto-2-hydroxybutanoate synthase (ACHBS), EC 2.2.1.6
   2-Oxobutanoate + H+ + Pyruvate → (S)-2-Aceto-2-hydroxybutanoate + CO2  (cytosol)
   Genes: WP_079204842.1 and WP_090502409.1

19. Ketol-acid reductoisomerase (2-Acetolactate) (KARA2), EC 1.1.1.86
   (S)-2-Aceto-2-hydroxybutanoate + H+ + NADPH ⇌ (R)-2,3-Dihydroxy-3-methylpentanoate + NADP+  (cytosol)
   Genes: WP_090502401.1

20. Dihydroxy-acid dehydratase (2,3-dihydroxy-3-methylpentanoate) (DHAD2), EC 4.2.1.9
   (R)-2,3-Dihydroxy-3-methylpentanoate → (S)-3-Methyl-2-oxopentanoate + H2O  (cytosol)
   Genes: WP_090497745.1 or WP_090498074.1